MapMan bin: Amino acid metabolism > degradation > proline > delta-1-pyrroline-5-carboxylate dehydrogenase
Species: Capsicum annuum
Database: MapMan bin assignment (PLAZA 5.0)
Identifier: 4.2.3.2
Parent bin: Amino acid metabolism > degradation > proline

Genes assigned to this bin (1):
- CAN.G628.36
